Organism: Homo sapiens

Components:
1. CIBAR1 (CBY1-interacting BAR domain-containing protein 1, UniProt A1XBS5)
2. ACOT8 (Acyl-coenzyme A thioesterase 8, UniProt O14734)
3. DDAH2 (Putative hydrolase DDAH2, UniProt O95865)
4. IVD (Isovaleryl-CoA dehydrogenase, mitochondrial, UniProt P26440)
5. AFF1 (AF4/FMR2 family member 1, UniProt P51825)
6. UBE2H (Ubiquitin-conjugating enzyme E2 H, UniProt P62256)
7. ZNHIT3 (Zinc finger HIT domain-containing protein 3, UniProt Q15649)
8. PLEKHO1 (Pleckstrin homology domain-containing family O member 1, UniProt Q53GL0)
9. FOXRED1 (FAD-dependent oxidoreductase domain-containing protein 1, UniProt Q96CU9)
10. INTS14 (Integrator complex subunit 14, UniProt Q96SY0)
11. PLEKHJ1 (Pleckstrin homology domain-containing family J member 1, UniProt Q9NW61)
12. SIRT5 (NAD-dependent protein deacylase sirtuin-5, mitochondrial, UniProt Q9NXA8)

Evidence: machine learning method evidence used in automatic assertion (ECO:0008004)

Complex: Predicted complex ACOT8-AFF1-CIBAR1-DDAH2 and others
Complex Portal accession: CPX-26124